Organism: Avicennia marina
Source: MapMan bin assignment (PLAZA 5.0)

Genes assigned to this bin (1):
- MSTRG.11401

MapMan bin: Lipid metabolism > lipid trafficking > endoplasmic reticulum-plastid lipid transfer > phospholipid transverse translocation > phospholipid scramblase
Identifier: 5.8.2.1.2
Parent bin: Lipid metabolism > lipid trafficking > endoplasmic reticulum-plastid lipid transfer > phospholipid transverse translocation
